Organism: Achlya hypogyna. Proteins placed by automatic annotation (unreviewed entries).

Sub-pathway: L-homocysteine from S-adenosyl-L-homocysteine
Step 1 of 1: adenosylhomocysteinase (EC 3.13.2.1). Genes: ACHHYP_09159 (A0A1V9ZJB6)
  S-adenosyl-L-homocysteine + H2O = L-homocysteine + adenosine [RHEA:21708]

Pathway: L-homocysteine biosynthesis (amino-acid biosynthesis) in Achlya hypogyna.
